MapMan bin: Photosynthesis > photophosphorylation > photosystem II > photosynthetic acclimation > regulatory acetylation > lysine acetyltransferase (NSI)
Species: Micromonas commoda
Database: MapMan bin assignment (PLAZA 5.0)
Identifier: 1.1.1.5.2.1
Parent bin: Photosynthesis > photophosphorylation > photosystem II > photosynthetic acclimation > regulatory acetylation

Genes assigned to this bin (1):
- MCO12G079
